Organism: Lonicera japonica
Source: MapMan bin assignment (PLAZA 5.0)

Genes assigned to this bin (3):
- Lj5C321T11
- Lju99C8T4
- Lj5C321T4

MapMan bin: Chromatin organisation > histone chaperone activities > FACT histone chaperone complex > component SPT16
Identifier: 12.2.2.1
Parent bin: Chromatin organisation > histone chaperone activities > FACT histone chaperone complex
